Dimethylallyl diphosphate biosynthesis in Hansschlegelia quercus

Class: Isoprenoid biosynthesis. Proteins placed by automatic annotation (unreviewed entries).

Sub-pathway: dimethylallyl diphosphate from (2E)-4-hydroxy-3-methylbutenyl diphosphate
Step 1 of 1: 4-hydroxy-3-methylbut-2-enyl diphosphate reductase (EC 1.17.7.4). Genes: ispH (EYR15_11140, A0A4Q9GG06)
  isopentenyl diphosphate + 2 oxidized [2Fe-2S]-[ferredoxin] + H2O = (2E)-4-hydroxy-3-methylbut-2-enyl diphosphate + 2 reduced [2Fe-2S]-[ferredoxin] + 2 H(+) [RHEA:24488]
  dimethylallyl diphosphate + 2 oxidized [2Fe-2S]-[ferredoxin] + H2O = (2E)-4-hydroxy-3-methylbut-2-enyl diphosphate + 2 reduced [2Fe-2S]-[ferredoxin] + 2 H(+) [RHEA:24825]
